Coenzyme A biosynthesis in Roseobacter denitrificans OCh 114

Class: Cofactor biosynthesis. Proteins placed by automatic annotation (unreviewed entries).

Sub-pathway: CoA from (R)-pantothenate
Step 3 of 5: phosphopantothenoylcysteine decarboxylase (EC 4.1.1.36); phosphopantothenate--cysteine ligase (CTP) (EC 6.3.2.5). Genes: coaBC (RD1_1200, Q16AZ4)
  N-[(R)-4-phosphopantothenoyl]-L-cysteine + H(+) = (R)-4'-phosphopantetheine + CO2 [RHEA:16793]
  (R)-4'-phosphopantothenate + L-cysteine + CTP = N-[(R)-4-phosphopantothenoyl]-L-cysteine + CMP + diphosphate + H(+) [RHEA:19397]
Step 5 of 5: dephospho-CoA kinase (EC 2.7.1.24). Genes: coaE (RD1_0439, Q16CY9)
  3'-dephospho-CoA + ATP = ADP + CoA + H(+) [RHEA:18245]
